Urea degradation in Prosthecobacter gellanilyticus

Class: Nitrogen metabolism. Proteins placed by automatic annotation (unreviewed entries).

Sub-pathway: CO(2) and NH(3) from urea (urease route)
Step 1 of 1: urease (EC 3.5.1.5). Genes: ureB (BGE01nite_03780, A0A512M2W3), ureA (BGE01nite_03770, A0A512M2W6), ureC2 (BGE01nite_03790, A0A512M319)
  urea + 2 H2O + H(+) = hydrogencarbonate + 2 NH4(+) [RHEA:20557]
